Pyridoxine 5'-phosphate biosynthesis in Pandoraea horticolens

Class: Cofactor biosynthesis. Proteins placed by automatic annotation (unreviewed entries).

Sub-pathway: pyridoxine 5'-phosphate from D-erythrose 4-phosphate
Step 3 of 5: phosphoserine transaminase (EC 2.6.1.52). Genes: serC (PHO31112_05065, A0A5E4Z712)
  4-(phosphooxy)-L-threonine + 2-oxoglutarate = (R)-3-hydroxy-2-oxo-4-phosphooxybutanoate + L-glutamate [RHEA:16573]
  O-phospho-L-serine + 2-oxoglutarate = 3-phosphooxypyruvate + L-glutamate [RHEA:14329]
Step 4 of 5: 4-hydroxythreonine-4-phosphate dehydrogenase (EC 1.1.1.262). Genes: pdxA (PHO31112_01815, A0A5E4U487)
  4-(phosphooxy)-L-threonine + NAD(+) = 3-amino-2-oxopropyl phosphate + CO2 + NADH [RHEA:32275]
Step 5 of 5: pyridoxine 5'-phosphate synthase (EC 2.6.99.2). Genes: pdxJ (PHO31112_02020, A0A5E4UFK4)
  3-amino-2-oxopropyl phosphate + 1-deoxy-D-xylulose 5-phosphate = pyridoxine 5'-phosphate + phosphate + 2 H2O + H(+) [RHEA:15265]
